Organism: Arabidopsis thaliana
Source: MapMan bin assignment (MapMan store resource 532)

Genes assigned to this bin (3):
- MTACP-1 (mitochondrial acyl carrier protein 1)
- mtACP2 (mitochondrial acyl carrier protein 2)
- mtACP3 (mitochondrial acyl carrier protein 3)

MapMan bin: Lipid metabolism > fatty acid metabolism > mitochondrial fatty acid synthase (mtFAS) system > acyl carrier protein (mtACP)
Identifier: 5.1.5.1
Parent bin: Lipid metabolism > fatty acid metabolism > mitochondrial fatty acid synthase (mtFAS) system
